AGORA2 Bacteroides pectinophilus ATCC 43243: Pyruvate metabolism
Organism: Bacteroides pectinophilus ATCC 43243
15 reactions and 17 genes.

- Acetaldehyde + CoA + NAD+ <=> Acetyl-CoA + H+ + NADH in the cytosol. acetaldehyde dehydrogenase (acetylating) (EC 1.2.1.10), encoded by 483218.5.peg.60 or 483218.5.peg.807.
- Acetyl-CoA + Carboxybiotin-carboxyl-carrier protein => Holocarboxylase (biotin covalent bound to Lys residue of apoC) + Malonyl-CoA in the cytosol. Acetyl-CoA:carbon-dioxide ligase (ADP-forming) (EC 6.4.1.2), encoded by 483218.5.peg.1360 or (483218.5.peg.2060 and 483218.5.peg.2061).
- Acetyl-CoA + CO2 + Reduced ferredoxin <=> CoA + Oxidized ferredoxin + H+ + Pyruvate in the cytosol. Pyruvate-flavodoxin oxidoreductase (EC 1.2.7.-) (EC 1.2.7.1), encoded by 483218.5.peg.1238.
- D-lactate + NAD+ <=> H+ + NADH + Pyruvate in the cytosol. D-Lactate Dehydrogenase (EC 1.1.1.28), encoded by 483218.5.peg.644.
- CoA + Pyruvate => Acetyl-CoA + Formate in the cytosol. pyruvate formate lyase (EC 2.3.1.54), encoded by 483218.5.peg.964 or 483218.5.peg.970.
- Acetyl-CoA + phosphate <=> Acetyl phosphate + CoA in the cytosol. phosphotransacetylase (EC 2.3.1.8), encoded by 483218.5.peg.1848.
- Acetate + ATP <=> Acetyl phosphate + ADP in the cytosol. acetate kinase (EC 2.7.2.1), encoded by 483218.5.peg.1849.
- D-Glyceraldehyde + H+ + NADH <=> Glycerol + NAD+ in the cytosol. alcohol dehydrogenase (glycerol) (EC 1.1.1.1), encoded by 483218.5.peg.429 or 483218.5.peg.60 or 483218.5.peg.807.
- butanol + NAD+ <=> Butanal + H+ + NADH in the cytosol. alcohol dehydrogenase (butanol) (EC 1.1.1.-), encoded by 483218.5.peg.1384.
- 2 Ferricytochrome c + D-lactate => 2 Ferrocytochrome C + 2 H+ + Pyruvate in the cytosol. D-Lactate dehydrogenase irreversible (EC 1.1.2.4, 1.1.2.5), encoded by 483218.5.peg.644.
- D-lactate + Ubiquinone-8 => Pyruvate + Ubiquinol-8 in the cytosol. D-lactate dehydrogenase (EC 1.1.2.4), encoded by 483218.5.peg.644.
- 2 Ferricytochrome c + L-lactate => 2 Ferrocytochrome C + 2 H+ + Pyruvate in the cytosol. L-Lactate dehydrogenase, irreversible, encoded by 483218.5.peg.1117 or (483218.5.peg.835 and 483218.5.peg.836).
- L-lactate + Ubiquinone-8 => Pyruvate + Ubiquinol-8 in the cytosol. L-Lactate dehydrogenase (ubiquinone) (EC 1.1.2.3), encoded by 483218.5.peg.1117 or (483218.5.peg.835 and 483218.5.peg.836).
- L-lactate + Menaquinone 8 => Menaquinol 8 + Pyruvate in the cytosol. L-Lactate dehydrogenase (menaquinone) (EC 1.1.2.3), encoded by 483218.5.peg.1117 or (483218.5.peg.835 and 483218.5.peg.836).
- Dihydroxyacetone phosphate => methylglyoxal + phosphate in the cytosol. Methylglyoxal Synthase (EC 4.2.3.3), encoded by 483218.5.peg.1876.